EMBL GEMs Streptomyces albireticuli SMD11: Aromatic Compounds Degradation, B Ketoadipate pathway
Organism: Streptomyces albireticuli SMD11
5 reactions and 5 genes.
The model file names no subsystems; reactions are grouped by the subsystem or pathway that their identifiers have in BiGG, VMH, KEGG or MetaCyc, so a group may be only a fragment of its pathway.

- 4-Hydroxybenzoate + H+ + NADPH + O2 → H2O + NADP+ + 3,4-Dihydroxybenzoate in the cytosol. 4 hydroxybenzoate NADPHoxygen oxidoreductase  3 hydroxylating (EC 1.14.13.33), encoded by WP_087925677.1.
- O2 + 3,4-Dihydroxybenzoate → 2 H+ + Cis,cis-Butadiene-1,2,4-tricarboxylate in the cytosol. Protocatechuate 3 4 dioxygenase (EC 1.13.11.3), encoded by WP_087925678.1 and WP_087925679.1.
- H+ + Cis,cis-Butadiene-1,2,4-tricarboxylate → 4-Carboxymuconolactone in the cytosol. MUCCY kt (EC 5.5.1.2), encoded by WP_087927087.1.
- H2O + 5-Oxo-4,5-dihydrofuran-2-acetate → H+ + 3-Oxoadipate in the cytosol. 3-oxoadipate enol-lactone hydrolase (EC 3.1.1.24), encoded by WP_087925570.1.
- Succinyl-CoA + 3-Oxoadipate → 3-Oxoadipyl-CoA + Succinate in the cytosol. 3-oxoadipate CoA-transferase (EC 2.8.3.6), no gene assigned.

Genes: WP_087925677.1, WP_087927087.1, WP_087925570.1, WP_087925678.1, WP_087925679.1